Biotin biosynthesis in Paenibacillus algorifonticola

Class: Cofactor biosynthesis. Proteins placed by automatic annotation (unreviewed entries).

Sub-pathway: biotin from 7,8-diaminononanoate
Step 2 of 2: biotin synthase (EC 2.8.1.6). Genes: bioB (SAMN04487969_102343, A0A1I2AAJ5)
  (4R,5S)-dethiobiotin + (sulfur carrier)-SH + 2 reduced [2Fe-2S]-[ferredoxin] + 2 S-adenosyl-L-methionine = (sulfur carrier)-H + biotin + 2 5'-deoxyadenosine + 2 L-methionine + 2 oxidized [2Fe-2S]-[ferredoxin] [RHEA:22060]
